# Fatty acid biosynthesis - Geobacillus thermoleovorans KCTC 3570
KEGG pathway gtk00061
Organism: Geobacillus thermoleovorans KCTC 3570 (Prokaryotes > Bacteria > Bacilli > Geobacillus)
Genes are placed on KEGG's reference pathway by orthology. The organism may not use every step.
Class: Metabolism > Lipid metabolism

## Fatty acid biosynthesis, elongation (module M00083, complete in this genome)
(1) Acetyl-[acyl-carrier protein] + Malonyl-[acyl-carrier protein] => Acetoacetyl-[acp]. Acetyl-[acyl-carrier protein] + Malonyl-[acyl-carrier protein] <=> Acetoacetyl-[acp] + CO2 + Acyl-carrier protein (R04355, EC 2.3.1.179). Catalysed by 3-oxoacyl-[acyl-carrier-protein] synthase II: GT3570_03925.
(2) Acetoacetyl-[acp] <=> (3R)-3-Hydroxybutanoyl-[acyl-carrier protein]. (3R)-3-Hydroxybutanoyl-[acyl-carrier protein] + NADP+ <=> Acetoacetyl-[acp] + NADPH + H+ (R04533, EC 1.1.1.100). Catalysed by 3-oxoacyl-[acyl-carrier protein] reductase: GT3570_04835, GT3570_05595, GT3570_07085, GT3570_07975, fabG (GT3570_06090), fabG (GT3570_13500), GT3570_13590.
(3) (3R)-3-Hydroxybutanoyl-[acyl-carrier protein] <=> But-2-enoyl-[acyl-carrier protein]. (3R)-3-Hydroxybutanoyl-[acyl-carrier protein] <=> But-2-enoyl-[acyl-carrier protein] + H2O (R04428, EC 4.2.1.59). Catalysed by 3-hydroxyacyl-[acyl-carrier-protein] dehydratase: GT3570_16310.
(4) But-2-enoyl-[acyl-carrier protein] <=> Butyryl-[acp]. Butyryl-[acp] + NAD+ <=> But-2-enoyl-[acyl-carrier protein] + NADH + H+ (R04429, EC 1.3.1.9). Catalysed by enoyl-[acyl-carrier protein] reductase I: GT3570_04070; enoyl-[acyl-carrier protein] reductase II: GT3570_09485. Alternatively: Butyryl-[acp] + NADP+ <=> But-2-enoyl-[acyl-carrier protein] + NADPH + H+ (R04430, EC 1.3.1.10, 1.3.1.104). Catalysed by enoyl-[acyl-carrier protein] reductase I: GT3570_04070; enoyl-[acyl-carrier protein] reductase III: GT3570_02290.
(5) Butyryl-[acp] + Malonyl-[acyl-carrier protein] => 3-Oxohexanoyl-[acp]. Butyryl-[acp] + Malonyl-[acyl-carrier protein] <=> 3-Oxohexanoyl-[acp] + CO2 + Acyl-carrier protein (R04952, EC 2.3.1.179). Catalysed by 3-oxoacyl-[acyl-carrier-protein] synthase II: GT3570_03925.
(6) 3-Oxohexanoyl-[acp] <=> (3R)-3-Hydroxyhexanoyl-[acyl-carrier protein]. (3R)-3-Hydroxyhexanoyl-[acyl-carrier protein] + NADP+ <=> 3-Oxohexanoyl-[acp] + NADPH + H+ (R04953, EC 1.1.1.100). Catalysed by 3-oxoacyl-[acyl-carrier protein] reductase: GT3570_04835, GT3570_05595, GT3570_07085, GT3570_07975, fabG, GT3570_13590.
(7) (3R)-3-Hydroxyhexanoyl-[acyl-carrier protein] <=> trans-Hex-2-enoyl-[acp]. (3R)-3-Hydroxyhexanoyl-[acyl-carrier protein] <=> trans-Hex-2-enoyl-[acp] + H2O (R04954, EC 4.2.1.59). Catalysed by 3-hydroxyacyl-[acyl-carrier-protein] dehydratase: GT3570_16310.
(8) trans-Hex-2-enoyl-[acp] <=> Hexanoyl-[acp]. Hexanoyl-[acp] + NAD+ <=> trans-Hex-2-enoyl-[acp] + NADH + H+ (R04955, EC 1.3.1.9). Catalysed by enoyl-[acyl-carrier protein] reductase I: GT3570_04070; enoyl-[acyl-carrier protein] reductase II: GT3570_09485. Alternatively: Hexanoyl-[acp] + NADP+ <=> trans-Hex-2-enoyl-[acp] + NADPH + H+ (R04956, EC 1.3.1.10, 1.3.1.104). Catalysed by enoyl-[acyl-carrier protein] reductase I: GT3570_04070; enoyl-[acyl-carrier protein] reductase III: GT3570_02290.
(9) Hexanoyl-[acp] + Malonyl-[acyl-carrier protein] => 3-Oxooctanoyl-[acp]. Hexanoyl-[acp] + Malonyl-[acyl-carrier protein] <=> 3-Oxooctanoyl-[acp] + CO2 + Acyl-carrier protein (R04957, EC 2.3.1.179). Catalysed by 3-oxoacyl-[acyl-carrier-protein] synthase II: GT3570_03925.
(10) 3-Oxooctanoyl-[acp] <=> (3R)-3-Hydroxyoctanoyl-[acyl-carrier protein]. (3R)-3-Hydroxyoctanoyl-[acyl-carrier protein] + NADP+ <=> 3-Oxooctanoyl-[acp] + NADPH + H+ (R04536, EC 1.1.1.100). Catalysed by 3-oxoacyl-[acyl-carrier protein] reductase: GT3570_04835, GT3570_05595, GT3570_07085, GT3570_07975, fabG, GT3570_13590.
(11) (3R)-3-Hydroxyoctanoyl-[acyl-carrier protein] <=> trans-Oct-2-enoyl-[acp]. (3R)-3-Hydroxyoctanoyl-[acyl-carrier protein] <=> trans-Oct-2-enoyl-[acp] + H2O (R04537, EC 4.2.1.59). Catalysed by 3-hydroxyacyl-[acyl-carrier-protein] dehydratase: GT3570_16310.
(12) trans-Oct-2-enoyl-[acp] <=> Octanoyl-[acp]. Octanoyl-[acp] + NAD+ <=> trans-Oct-2-enoyl-[acp] + NADH + H+ (R04958, EC 1.3.1.9). Catalysed by enoyl-[acyl-carrier protein] reductase I: GT3570_04070; enoyl-[acyl-carrier protein] reductase II: GT3570_09485. Alternatively: Octanoyl-[acp] + NADP+ <=> trans-Oct-2-enoyl-[acp] + NADPH + H+ (R04959, EC 1.3.1.10, 1.3.1.104). Catalysed by enoyl-[acyl-carrier protein] reductase I: GT3570_04070; enoyl-[acyl-carrier protein] reductase III: GT3570_02290.
(13) Octanoyl-[acp] + Malonyl-[acyl-carrier protein] => 3-Oxodecanoyl-[acp]. Octanoyl-[acp] + Malonyl-[acyl-carrier protein] <=> 3-Oxodecanoyl-[acp] + CO2 + Acyl-carrier protein (R04960, EC 2.3.1.179). Catalysed by 3-oxoacyl-[acyl-carrier-protein] synthase II: GT3570_03925.
(14) 3-Oxodecanoyl-[acp] <=> (3R)-3-Hydroxydecanoyl-[acyl-carrier protein]. (3R)-3-Hydroxydecanoyl-[acyl-carrier protein] + NADP+ <=> 3-Oxodecanoyl-[acp] + NADPH (R04534, EC 1.1.1.100). Catalysed by 3-oxoacyl-[acyl-carrier protein] reductase: GT3570_04835, GT3570_05595, GT3570_07085, GT3570_07975, fabG, GT3570_13590.
(15) (3R)-3-Hydroxydecanoyl-[acyl-carrier protein] <=> trans-Dec-2-enoyl-[acp]. (3R)-3-Hydroxydecanoyl-[acyl-carrier protein] <=> trans-Dec-2-enoyl-[acp] + H2O (R04535, EC 4.2.1.59). Catalysed by 3-hydroxyacyl-[acyl-carrier-protein] dehydratase: GT3570_16310.
(16) trans-Dec-2-enoyl-[acp] <=> Decanoyl-[acp]. Decanoyl-[acp] + NAD+ <=> trans-Dec-2-enoyl-[acp] + NADH + H+ (R04961, EC 1.3.1.9). Catalysed by enoyl-[acyl-carrier protein] reductase I: GT3570_04070; enoyl-[acyl-carrier protein] reductase II: GT3570_09485. Alternatively: Decanoyl-[acp] + NADP+ <=> trans-Dec-2-enoyl-[acp] + NADPH + H+ (R04962, EC 1.3.1.10, 1.3.1.104). Catalysed by enoyl-[acyl-carrier protein] reductase I: GT3570_04070; enoyl-[acyl-carrier protein] reductase III: GT3570_02290.
(17) Decanoyl-[acp] + Malonyl-[acyl-carrier protein] => 3-Oxododecanoyl-[acp]. Decanoyl-[acp] + Malonyl-[acyl-carrier protein] <=> 3-Oxododecanoyl-[acp] + CO2 + Acyl-carrier protein (R04963, EC 2.3.1.179). Catalysed by 3-oxoacyl-[acyl-carrier-protein] synthase II: GT3570_03925.
(18) 3-Oxododecanoyl-[acp] <=> (3R)-3-Hydroxydodecanoyl-[acyl-carrier protein]. (3R)-3-Hydroxydodecanoyl-[acyl-carrier protein] + NADP+ <=> 3-Oxododecanoyl-[acp] + NADPH + H+ (R04964, EC 1.1.1.100). Catalysed by 3-oxoacyl-[acyl-carrier protein] reductase: GT3570_04835, GT3570_05595, GT3570_07085, GT3570_07975, fabG, GT3570_13590.
(19) (3R)-3-Hydroxydodecanoyl-[acyl-carrier protein] <=> trans-Dodec-2-enoyl-[acp]. (3R)-3-Hydroxydodecanoyl-[acyl-carrier protein] <=> trans-Dodec-2-enoyl-[acp] + H2O (R04965, EC 4.2.1.59). Catalysed by 3-hydroxyacyl-[acyl-carrier-protein] dehydratase: GT3570_16310.
(20) trans-Dodec-2-enoyl-[acp] <=> Dodecanoyl-[acyl-carrier protein]. Dodecanoyl-[acyl-carrier protein] + NAD+ <=> trans-Dodec-2-enoyl-[acp] + NADH + H+ (R04724, EC 1.3.1.9). Catalysed by enoyl-[acyl-carrier protein] reductase I: GT3570_04070; enoyl-[acyl-carrier protein] reductase II: GT3570_09485. Alternatively: Dodecanoyl-[acyl-carrier protein] + NADP+ <=> trans-Dodec-2-enoyl-[acp] + NADPH + H+ (R04725, EC 1.3.1.10, 1.3.1.104). Catalysed by enoyl-[acyl-carrier protein] reductase I: GT3570_04070; enoyl-[acyl-carrier protein] reductase III: GT3570_02290.
(21) Dodecanoyl-[acyl-carrier protein] + Malonyl-[acyl-carrier protein] => 3-Oxotetradecanoyl-[acp]. Dodecanoyl-[acyl-carrier protein] + Malonyl-[acyl-carrier protein] <=> 3-Oxotetradecanoyl-[acp] + CO2 + Acyl-carrier protein (R04726, EC 2.3.1.179). Catalysed by 3-oxoacyl-[acyl-carrier-protein] synthase II: GT3570_03925.
(22) 3-Oxotetradecanoyl-[acp] <=> (3R)-3-Hydroxytetradecanoyl-[acyl-carrier protein]. (3R)-3-Hydroxytetradecanoyl-[acyl-carrier protein] + NADP+ <=> 3-Oxotetradecanoyl-[acp] + NADPH + H+ (R04566, EC 1.1.1.100). Catalysed by 3-oxoacyl-[acyl-carrier protein] reductase: GT3570_04835, GT3570_05595, GT3570_07085, GT3570_07975, fabG, GT3570_13590.
(23) (3R)-3-Hydroxytetradecanoyl-[acyl-carrier protein] <=> trans-Tetradec-2-enoyl-[acp]. (3R)-3-Hydroxytetradecanoyl-[acyl-carrier protein] <=> trans-Tetradec-2-enoyl-[acp] + H2O (R04568, EC 4.2.1.59). Catalysed by 3-hydroxyacyl-[acyl-carrier-protein] dehydratase: GT3570_16310.
(24) trans-Tetradec-2-enoyl-[acp] <=> Tetradecanoyl-[acp]. Tetradecanoyl-[acp] + NAD+ <=> trans-Tetradec-2-enoyl-[acp] + NADH + H+ (R04966, EC 1.3.1.9). Catalysed by enoyl-[acyl-carrier protein] reductase I: GT3570_04070; enoyl-[acyl-carrier protein] reductase II: GT3570_09485. Alternatively: Tetradecanoyl-[acp] + NADP+ <=> trans-Tetradec-2-enoyl-[acp] + NADPH + H+ (R04967, EC 1.3.1.10, 1.3.1.104). Catalysed by enoyl-[acyl-carrier protein] reductase I: GT3570_04070; enoyl-[acyl-carrier protein] reductase III: GT3570_02290.
(25) Tetradecanoyl-[acp] + Malonyl-[acyl-carrier protein] => 3-Oxohexadecanoyl-[acp]. Tetradecanoyl-[acp] + Malonyl-[acyl-carrier protein] <=> 3-Oxohexadecanoyl-[acp] + CO2 + Acyl-carrier protein (R04968, EC 2.3.1.179). Catalysed by 3-oxoacyl-[acyl-carrier-protein] synthase II: GT3570_03925.
(26) 3-Oxohexadecanoyl-[acp] <=> (3R)-3-Hydroxypalmitoyl-[acyl-carrier protein]. (3R)-3-Hydroxypalmitoyl-[acyl-carrier protein] + NADP+ <=> 3-Oxohexadecanoyl-[acp] + NADPH + H+ (R04543, EC 1.1.1.100). Catalysed by 3-oxoacyl-[acyl-carrier protein] reductase: GT3570_04835, GT3570_05595, GT3570_07085, GT3570_07975, fabG, GT3570_13590.
(27) (3R)-3-Hydroxypalmitoyl-[acyl-carrier protein] <=> trans-Hexadec-2-enoyl-[acp]. (3R)-3-Hydroxypalmitoyl-[acyl-carrier protein] <=> trans-Hexadec-2-enoyl-[acp] + H2O (R04544, EC 4.2.1.59). Catalysed by 3-hydroxyacyl-[acyl-carrier-protein] dehydratase: GT3570_16310.
(28) trans-Hexadec-2-enoyl-[acp] <=> Hexadecanoyl-[acp]. Hexadecanoyl-[acp] + NAD+ <=> trans-Hexadec-2-enoyl-[acp] + NADH + H+ (R04969, EC 1.3.1.9). Catalysed by enoyl-[acyl-carrier protein] reductase I: GT3570_04070; enoyl-[acyl-carrier protein] reductase II: GT3570_09485. Alternatively: Hexadecanoyl-[acp] + NADP+ <=> trans-Hexadec-2-enoyl-[acp] + NADPH + H+ (R04970, EC 1.3.1.10, 1.3.1.104). Catalysed by enoyl-[acyl-carrier protein] reductase I: GT3570_04070; enoyl-[acyl-carrier protein] reductase III: GT3570_02290.

## Fatty acid biosynthesis, initiation (module M00082, complete in this genome)
(1) Acetyl-CoA <=> Malonyl-CoA. ATP + Acetyl-CoA + HCO3- <=> ADP + Orthophosphate + Malonyl-CoA (R00742, EC 6.4.1.2). Catalysed by acetyl-CoA carboxylase, biotin carboxylase subunit: GT3570_07705, GT3570_11635; acetyl-CoA carboxylase carboxyl transferase subunit alpha: GT3570_13440; acetyl-CoA carboxylase carboxyl transferase subunit beta: GT3570_13445; acetyl-CoA carboxylase biotin carboxyl carrier protein: GT3570_07710, GT3570_11640.
(2) Malonyl-CoA => Malonyl-[acyl-carrier protein]. Malonyl-CoA + Acyl-carrier protein <=> CoA + Malonyl-[acyl-carrier protein] (R01626, EC 2.3.1.39). Catalysed by [acyl-carrier-protein] S-malonyltransferase: GT3570_05590.
(3) From the substrate of step 1: Acetyl-CoA => Acetyl-[acyl-carrier protein]. Reaction R01624. No gene is listed for this step.
(4) Acetyl-[acyl-carrier protein] + Malonyl-[acyl-carrier protein] => Acetoacetyl-[acp]. Reaction R04355 (GT3570_03925), as in step 1 of module M00083.
  Alternative to steps 3-4: Acetyl-CoA + Malonyl-[acyl-carrier protein] => Acetoacetyl-[acp]. Acetyl-CoA + Malonyl-[acyl-carrier protein] <=> Acetoacetyl-[acp] + CoA + CO2 (R10707, EC 2.3.1.180). Catalysed by 3-oxoacyl-[acyl-carrier-protein] synthase III: GT3570_03920.

## Further reactions
  Hexadecanoic acid => Palmitoyl-CoA. ATP + Hexadecanoic acid + CoA <=> AMP + Palmitoyl-CoA + Diphosphate (R01280, EC 6.2.1.3). Catalysed by long-chain-fatty-acid---CoA ligase: GT3570_03210, GT3570_04855, GT3570_10140, GT3570_13180, GT3570_13610, GT3570_07105.
  Acyl-[acyl-carrier protein] + Malonyl-[acyl-carrier protein] => 3-Oxoacyl-[acyl-carrier protein]. Acyl-[acyl-carrier protein] + Malonyl-[acyl-carrier protein] <=> 3-Oxoacyl-[acyl-carrier protein] + CO2 + Acyl-carrier protein (R02768, EC 2.3.1.179). Catalysed by 3-oxoacyl-[acyl-carrier-protein] synthase II: GT3570_03925.
  3-Oxoacyl-[acyl-carrier protein] <=> (3R)-3-Hydroxyacyl-[acyl-carrier protein]. (3R)-3-Hydroxyacyl-[acyl-carrier protein] + NADP+ <=> 3-Oxoacyl-[acyl-carrier protein] + NADPH + H+ (R02767, EC 1.1.1.100). Catalysed by 3-oxoacyl-[acyl-carrier protein] reductase: GT3570_04835, GT3570_05595, GT3570_07085, GT3570_07975, fabG, GT3570_13590.
  (3R)-3-Hydroxyacyl-[acyl-carrier protein] <=> trans-2,3-Dehydroacyl-[acyl-carrier protein]. (3R)-3-Hydroxyacyl-[acyl-carrier protein] <=> trans-2,3-Dehydroacyl-[acyl-carrier protein] + H2O (R10208, EC 4.2.1.59). Catalysed by 3-hydroxyacyl-[acyl-carrier-protein] dehydratase: GT3570_16310.
  trans-2,3-Dehydroacyl-[acyl-carrier protein] <=> Acyl-[acyl-carrier protein]. Acyl-[acyl-carrier protein] + NAD+ <=> trans-2,3-Dehydroacyl-[acyl-carrier protein] + NADH + H+ (R01403, EC 1.3.1.9). Catalysed by enoyl-[acyl-carrier protein] reductase I: GT3570_04070; enoyl-[acyl-carrier protein] reductase II: GT3570_09485.
  trans-2,3-Dehydroacyl-[acyl-carrier protein] <=> Acyl-[acyl-carrier protein]. Acyl-[acyl-carrier protein] + NADP+ <=> trans-2,3-Dehydroacyl-[acyl-carrier protein] + NADPH + H+ (R01404, EC 1.3.1.10, 1.3.1.104). Catalysed by enoyl-[acyl-carrier protein] reductase I: GT3570_04070; enoyl-[acyl-carrier protein] reductase III: GT3570_02290.
  Hexadecanoyl-[acp] + Malonyl-[acyl-carrier protein] => 3-Oxostearoyl-[acp]. Hexadecanoyl-[acp] + Malonyl-[acyl-carrier protein] <=> 3-Oxostearoyl-[acp] + Acyl-carrier protein + CO2 (R07762, EC 2.3.1.179). Catalysed by 3-oxoacyl-[acyl-carrier-protein] synthase II: GT3570_03925.
  3-Oxostearoyl-[acp] <=> (3R)-3-Hydroxyoctadecanoyl-[acyl-carrier protein]. 3-Oxostearoyl-[acp] + NADPH + H+ <=> (3R)-3-Hydroxyoctadecanoyl-[acyl-carrier protein] + NADP+ (R07763, EC 1.1.1.100). Catalysed by 3-oxoacyl-[acyl-carrier protein] reductase: GT3570_04835, GT3570_05595, GT3570_07085, GT3570_07975, fabG, GT3570_13590.
  (3R)-3-Hydroxyoctadecanoyl-[acyl-carrier protein] <=> (2E)-Octadecenoyl-[acp]. (3R)-3-Hydroxyoctadecanoyl-[acyl-carrier protein] <=> (2E)-Octadecenoyl-[acp] + H2O (R07764, EC 2.3.1.-, 4.2.1.-). Catalysed by 3-hydroxyacyl-[acyl-carrier-protein] dehydratase: GT3570_16310.
  (2E)-Octadecenoyl-[acp] <=> Octadecanoyl-[acyl-carrier protein]. (2E)-Octadecenoyl-[acp] + NADH + H+ <=> Octadecanoyl-[acyl-carrier protein] + NAD+ (R07765, EC 1.3.1.9). Catalysed by enoyl-[acyl-carrier protein] reductase I: GT3570_04070; enoyl-[acyl-carrier protein] reductase II: GT3570_09485.
  Long-chain fatty acid => Long-chain acyl-CoA. ATP + Long-chain fatty acid + CoA <=> AMP + Diphosphate + Long-chain acyl-CoA (R00390, EC 6.2.1.3). Catalysed by long-chain-fatty-acid---CoA ligase: GT3570_03210, GT3570_04855, GT3570_10140, GT3570_13180, GT3570_13610, GT3570_07105.

## Other genes on the map
  GT3570_05600: acyl carrier protein [K02078]
  GT3570_07100: hypothetical protein [K02078]

## Modules complete in this genome
  beta-Oxidation, acyl-CoA synthesis (M00086)
  Fatty acid biosynthesis, initiation (M00082)
  Fatty acid biosynthesis, elongation (M00083)
